Protein export - Drosophila arizonae
KEGG pathway daz03060
Organism: Drosophila arizonae (Eukaryotes > Animals > Insects > Diptera)
Genes are placed on KEGG's reference pathway by orthology. The organism may not use every step.
Class: Genetic Information Processing > Folding, sorting and degradation

[Genes]
- OXA1L (108613340): mitochondrial inner membrane protein OXA1L [K03217]
- Srp54k (108613233): signal recognition particle 54 kDa protein [K03106; EC 3.6.5.4]
- Sec61alpha (108611238): protein transport protein Sec61 subunit alpha [K10956]
- Sec61beta (108616709): protein transport protein Sec61 subunit beta [K09481]
- Sec61gamma (108618467): protein transport protein Sec61 gamma-2 subunit [K07342]
- Trp1 (108611233): translocation protein SEC62 isoform X1 [K12275]
- Sec63 (108613577): translocation protein SEC63 homolog [K09540]
- Hsc70-3 (108619158): heat shock 70 kDa protein cognate 3 [K09490; EC 5.6.1.10]
- Srp9 (108612650): signal recognition particle 9 kDa protein [K03109]
- Srp14 (108621561): signal recognition particle 14 kDa protein [K03104]
- Srp72 (108621553): signal recognition particle subunit SRP72 [K03108]
- Srp68 (108614529): signal recognition particle subunit SRP68 [K03107]
- Srp19 (108613655): signal recognition particle 19 kDa protein [K03105]
- SrpRalpha (108618441): signal recognition particle receptor subunit alpha homolog [K13431]
- SrpRbeta (108614730): signal recognition particle receptor subunit beta [K12272]
- 108617525: ATPase ASNA1 homolog [K01551; EC 7.3.2.7, 7.3.-.-]
- 108619710: Golgi to ER traffic protein 4 homolog [K23387]
- 108621780: ubiquitin-like protein 4A [K23388]
- 108613950: uncharacterized protein LOC108613950 isoform X1 [K23390]
- Sgt (108610406): small glutamine-rich tetratricopeptide repeat-containing protein beta [K16365]
- 108613272: tail-anchored protein insertion receptor WRB [K22384]
- 108615974: transmembrane protein 208 isoform X1 [K27164]
- Spase12 (108609233): signal peptidase complex subunit 1 [K12946; EC 3.4.-.-]
- Spase25 (108618911): signal peptidase complex subunit 2 [K12947; EC 3.4.-.-]
- Spase22-23 (108612641): signal peptidase complex subunit 3 [K12948; EC 3.4.-.-]
- twr (108608615): signal peptidase complex catalytic subunit SEC11A [K13280; EC 3.4.21.89]
- 108619975: mitochondrial inner membrane protease subunit 1 [K09647; EC 3.4.21.-]
- 108615900: mitochondrial inner membrane protease subunit 2 [K09648; EC 3.4.21.-]
